Organism: Ramlibacter tataouinensis. Proteins placed by automatic annotation (unreviewed entries).

Sub-pathway: IMP from 5-formamido-1-(5-phospho-D-ribosyl)imidazole-4-carboxamide
Step 1 of 1: IMP cyclohydrolase (EC 3.5.4.10); phosphoribosylaminoimidazolecarboxamide formyltransferase (EC 2.1.2.3). Genes: purH (UC35_07900, A0A127JS91)
  IMP + H2O = 5-formamido-1-(5-phospho-D-ribosyl)imidazole-4-carboxamide [RHEA:18445]
  (6R)-10-formyltetrahydrofolate + 5-amino-1-(5-phospho-beta-D-ribosyl)imidazole-4-carboxamide = 5-formamido-1-(5-phospho-D-ribosyl)imidazole-4-carboxamide + (6S)-5,6,7,8-tetrahydrofolate [RHEA:22192]

Sub-pathway: N(1)-(5-phospho-D-ribosyl)glycinamide from 5-phospho-alpha-D-ribose 1-diphosphate
Step 1 of 2: amidophosphoribosyltransferase (EC 2.4.2.14). Genes: purF (UC35_15735, A0A127K0K9)
  5-phospho-beta-D-ribosylamine + L-glutamate + diphosphate = 5-phospho-alpha-D-ribose 1-diphosphate + L-glutamine + H2O [RHEA:14905]
Step 2 of 2: phosphoribosylamine--glycine ligase (EC 6.3.4.13). Genes: purD (UC35_22775, A0A127JZ21)
  5-phospho-beta-D-ribosylamine + glycine + ATP = N(1)-(5-phospho-beta-D-ribosyl)glycinamide + ADP + phosphate + H(+) [RHEA:17453]

Sub-pathway: N(2)-formyl-N(1)-(5-phospho-D-ribosyl)glycinamide from N(1)-(5-phospho-D-ribosyl)glycinamide (10-formyl THF route)
Step 1 of 1: phosphoribosylglycinamide formyltransferase 1 (EC 2.1.2.2). Genes: purN (UC35_04535, A0A127JQQ3)
  N(1)-(5-phospho-beta-D-ribosyl)glycinamide + (6R)-10-formyltetrahydrofolate = N(2)-formyl-N(1)-(5-phospho-beta-D-ribosyl)glycinamide + (6S)-5,6,7,8-tetrahydrofolate + H(+) [RHEA:15053]

Sub-pathway: 5-amino-1-(5-phospho-D-ribosyl)imidazole from N(2)-formyl-N(1)-(5-phospho-D-ribosyl)glycinamide
Step 1 of 2: phosphoribosylformylglycinamidine synthase (EC 6.3.5.3). Genes: purL (UC35_22515, A0A127JZ34)
  N(2)-formyl-N(1)-(5-phospho-beta-D-ribosyl)glycinamide + L-glutamine + ATP + H2O = 2-formamido-N(1)-(5-O-phospho-beta-D-ribosyl)acetamidine + L-glutamate + ADP + phosphate + H(+) [RHEA:17129]
Step 2 of 2: phosphoribosylformylglycinamidine cyclo-ligase (EC 6.3.3.1). Genes: UC35_03035 (A0A127JPS4)
  2-formamido-N(1)-(5-O-phospho-beta-D-ribosyl)acetamidine + ATP = 5-amino-1-(5-phospho-beta-D-ribosyl)imidazole + ADP + phosphate + H(+) [RHEA:23032]

Sub-pathway: 5-amino-1-(5-phospho-D-ribosyl)imidazole-4-carboxylate from 5-amino-1-(5-phospho-D-ribosyl)imidazole (N5-CAIR route)
Step 1 of 2: 5-(carboxyamino)imidazole ribonucleotide synthase (EC 6.3.4.18). Genes: purK (UC35_09495, A0A127JYB2)
  5-amino-1-(5-phospho-beta-D-ribosyl)imidazole + hydrogencarbonate + ATP = 5-carboxyamino-1-(5-phospho-D-ribosyl)imidazole + ADP + phosphate + 2 H(+) [RHEA:19317]
Step 2 of 2: 5-(carboxyamino)imidazole ribonucleotide mutase (EC 5.4.99.18). Genes: purE (UC35_09500, A0A127JT73)
  5-carboxyamino-1-(5-phospho-D-ribosyl)imidazole + H(+) = 5-amino-1-(5-phospho-D-ribosyl)imidazole-4-carboxylate [RHEA:13193]

Sub-pathway: 5-amino-1-(5-phospho-D-ribosyl)imidazole-4-carboxamide from 5-amino-1-(5-phospho-D-ribosyl)imidazole-4-carboxylate
Step 1 of 2: phosphoribosylaminoimidazolesuccinocarboxamide synthase (EC 6.3.2.6). Genes: purC (UC35_09510, A0A127JT27)
  5-amino-1-(5-phospho-D-ribosyl)imidazole-4-carboxylate + L-aspartate + ATP = (2S)-2-[5-amino-1-(5-phospho-beta-D-ribosyl)imidazole-4-carboxamido]succinate + ADP + phosphate + 2 H(+) [RHEA:22628]
Step 2 of 2: adenylosuccinate lyase (EC 4.3.2.2). Genes: UC35_09670 (A0A127JYD5)
  (2S)-2-[5-amino-1-(5-phospho-beta-D-ribosyl)imidazole-4-carboxamido]succinate = 5-amino-1-(5-phospho-beta-D-ribosyl)imidazole-4-carboxamide + fumarate [RHEA:23920]
  N(6)-(1,2-dicarboxyethyl)-AMP = fumarate + AMP [RHEA:16853]

Sub-pathway: formate from 10-formyl-5,6,7,8-tetrahydrofolate
Step 1 of 1: formyltetrahydrofolate deformylase (EC 3.5.1.10). Genes: purU (UC35_09415, A0A127JST9), purU (UC35_13095, A0A127JUJ2)
  (6R)-10-formyltetrahydrofolate + H2O = (6S)-5,6,7,8-tetrahydrofolate + formate + H(+) [RHEA:19833]

Pathway: IMP biosynthesis via de novo pathway (purine metabolism) in Ramlibacter tataouinensis.
